A KEGG organism pathway
Organism: Folsomia candida (Eukaryotes > Animals > other Arthropods > Springtails)
Derived from the reference map by orthology, which does not show that the pathway is active here.

## Genes
Cdk7 (110841809): cyclin-dependent kinase 7-like [K02202; EC 2.7.11.22, 2.7.11.23]
DNApol-epsilon255 (110842609): DNA polymerase epsilon catalytic subunit A-like [K02324; EC 2.7.7.7]
DNApol-epsilon58 (110845226): DNA polymerase epsilon subunit 2-like [K02325; EC 2.7.7.7]
Chrac-14 (110848791): DNA polymerase epsilon subunit 3-like [K02326; EC 2.7.7.7]
110848366: DNA polymerase delta catalytic subunit-like [K02327; EC 2.7.7.7]
PolD1 (110852860): DNA polymerase delta catalytic subunit-like [K02327; EC 2.7.7.7]
110847982: DNA polymerase delta subunit 2-like isoform X1 [K02328]
110848412: DNA polymerase delta small subunit-like [K02328]
110856304: DNA-directed RNA polymerase II subunit RPB1-like [K03006; EC 2.7.7.6]
110856691: DNA-directed RNA polymerase II subunit RPB1-like [K03006; EC 2.7.7.6]
110858786: DNA-directed RNA polymerase II subunit RPB1-like [K03006; EC 2.7.7.6]
Rpb11 (110856194): DNA-directed RNA polymerase II subunit RPB11-like [K03008]
110854205: DNA-directed RNA polymerase II subunit RPB2-like [K03010; EC 2.7.7.6]
RpII140 (110855890): DNA-directed RNA polymerase II subunit RPB2 [K03010; EC 2.7.7.6]
RpII33 (110863512): DNA-directed RNA polymerase II subunit RPB3-like [K03011]
Polr2D (110846247): DNA-directed RNA polymerase II subunit RPB4-like [K03012]
Rpb5 (110861498): DNA-directed RNA polymerases I, II, and III subunit RPABC1 isoform X1 [K03013]
RpII18 (110846564): DNA-directed RNA polymerases I, II, and III subunit RPABC2-like [K03014]
Rpb7 (110843593): DNA-directed RNA polymerase II subunit RPB7-like [K03015]
Rpb8 (110843124): DNA-directed RNA polymerases I, II, and III subunit RPABC3-like isoform X1 [K03016]
RpII15 (110854149): DNA-directed RNA polymerase II subunit RPB9-like [K03017]
Tfb1 (110844561): general transcription factor IIH subunit 1-like [K03141]
Ssl1 (110852529): general transcription factor IIH subunit 2-like [K03142]
Tfb4 (110846386): general transcription factor IIH subunit 3-like [K03143]
mrn (110856157): general transcription factor IIH subunit 4-like [K03144]
110852809: DNA polymerase delta subunit 3-like [K03504]
110846479: uncharacterized protein LOC110846479 [K03505]
Roc1a (110848901): RING-box protein 1A [K03868; EC 2.3.2.32]
PCNA (110848142): proliferating cell nuclear antigen-like [K04802]
CycH (110845429): cyclin-H-like [K06634]
RpA-70 (110841823): replication protein A 70 kDa DNA-binding subunit-like isoform X1 [K07466]
110853733: DNA damage-binding protein 2-like [K10140]
110853842: DNA excision repair protein ERCC-8-like [K10570]
Cul4 (110844599): cullin-4B-like [K10609]
pic (110844766): DNA damage-binding protein 1-like [K10610]
RPA2 (110844251): replication protein A 32 kDa subunit-B-like [K10739]
110861523: replication protein A 14 kDa subunit-like [K10740]
Gnf1 (110849337): replication factor C subunit 1-like [K10754]
110852026: LOW QUALITY PROTEIN: replication factor C subunit 1-like [K10754]
RfC4 (110848312): replication factor C subunit 2-like [K10755]
110862325: replication factor C subunit 4-like [K10755]
RfC38 (110848926): replication factor C subunit 3-like [K10756]
RfC3 (110860501): replication factor C subunit 5-like [K10756]
Xpc (110850628): DNA repair protein complementing XP-C cells homolog [K10838]
Rad23 (110846188): UV excision repair protein RAD23 homolog B-like [K10839]
110844241: DNA excision repair protein ERCC-6-like [K10841]
Mat1 (110863581): CDK-activating kinase assembly factor MAT1-like [K10842]
hay (110855824): DNA excision repair protein haywire-like [K10843; EC 5.6.2.4]
Xpd (110843072): TFIIH basal transcription factor complex helicase XPD subunit-like [K10844; EC 5.6.2.3]
110859972: DNA repair protein complementing XP-G cells homolog [K10846]
Xpac (110842522): DNA repair protein complementing XP-A cells-like [K10847]
mei-9 (110846254): DNA repair endonuclease XPF-like [K10848; EC 3.1.-.-]
Ercc1 (110863375): DNA excision repair protein ERCC-1-like [K10849]
110844226: UV-stimulated scaffold protein A-like [K23720]

Name of this pathway: Nucleotide excision repair - Folsomia candida
KEGG pathway fcd03420
Class: Genetic Information Processing > Replication and repair

Nucleotide excision repair (NER) is a mechanism to recognize and repair bulky DNA damage caused by compounds, environmental carcinogens, and exposure to UV-light. In humans hereditary defects in the NER pathway are linked to at least three diseases: xeroderma pigmentosum (XP), Cockayne syndrome (CS), and trichothiodystrophy (TTD). The repair of damaged DNA involves at least 30 polypeptides within two different sub-pathways of NER known as transcription-coupled repair (TCR-NER) and global genome repair (GGR-NER). TCR refers to the expedited repair of lesions located in the actively transcribed strand of genes by RNA polymerase II (RNAP II). In GGR-NER the first step of damage recognition involves XPC-hHR23B complex together with XPE complex (in prokaryotes, uvrAB complex). The following steps of GGR-NER and TCR-NER are similar.
